F775_17299 targets (part 2 of 4)
Aegilops tauschii, PlantRegMap

Method: promoter scan with the factor's binding motif, no further support

Genes with the motif in their promoter, continued:
F775_05823, F775_10790, F775_12811, F775_23155, F775_14698, F775_01583, F775_04468, F775_16893, F775_42344, F775_05560, F775_12671, F775_25870, F775_52353, F775_22893, F775_04157, F775_31434, F775_30435, F775_03681, F775_02581, F775_03365, F775_17081, F775_20281, F775_15295, F775_31139, EPlATAG00000000316,
F775_02156, F775_05935, F775_19432, F775_19908, F775_24346, F775_07578, F775_14892, F775_14805, F775_31673, F775_14852, F775_19667, F775_02462, F775_32003, F775_09770, F775_23460, F775_09237, F775_31541, F775_26624, F775_08041, F775_14491, F775_12926, F775_43701, F775_26138, F775_14263, F775_05481,
F775_43730, F775_11714, F775_05500, F775_11294, F775_26876, F775_27048, F775_32980, F775_14689, F775_26422, F775_23637, F775_30960, F775_04211, F775_30756, F775_28335, F775_25222, F775_09672, F775_02047, F775_07092, F775_17540, F775_07339, F775_17756, F775_31896, F775_06647, F775_10811, F775_30573,
F775_20040, F775_15164, F775_03459, F775_20116, F775_42670, F775_09670, F775_14062, F775_30117, F775_19909, F775_17188, F775_02108, F775_07778, F775_18466, F775_52517, F775_28052, F775_20214, F775_08130, F775_16783, F775_26040, F775_21208, F775_30823, F775_09130, F775_31127, F775_04114, F775_06602,
F775_32979, F775_14627, F775_01702, F775_07845, F775_32113, F775_28979, F775_19558, F775_04982, F775_07568, F775_31618, F775_03388, F775_19484, F775_33155, F775_25604, F775_08216, F775_18556, F775_08481, F775_43130, F775_07154, F775_09388, F775_04682, F775_09848, F775_32805, F775_22902, F775_32187,
F775_14308, F775_22728, F775_07598, F775_24157, F775_01414, F775_13204, F775_03825, F775_16239, F775_14789, F775_52432, F775_28318, F775_27418, F775_31924, F775_19683, F775_27412, F775_10412, F775_00352, F775_26963, F775_32419, F775_06356, F775_04212, F775_43782, F775_43024, F775_06621, F775_14330,
F775_11581, F775_02943, F775_00935, F775_14653, F775_15396, F775_28413, F775_14860, F775_25759, F775_00103, F775_13316, F775_26597, F775_21083, F775_06596, F775_25181, F775_30514, F775_08366, F775_02967, F775_18501, F775_24135, F775_32266, F775_02111, F775_17372, F775_03996, F775_43769, F775_05685,
F775_17564, F775_26304, F775_10924, F775_23524, F775_00876, F775_01076, F775_24962, F775_28410, F775_29912, F775_30086, F775_08786, F775_30487, F775_14435, F775_31512, F775_25827, F775_32770, F775_19241, F775_07365, F775_02528, F775_05208, F775_02733, F775_07309, F775_32364, F775_14135, F775_24577,
F775_12903, F775_27490, F775_12316, F775_29890, F775_32219, F775_43753, F775_30058, F775_20221, F775_03174, F775_08652, F775_30788, F775_43968, F775_23799, F775_18131, F775_42845, F775_12540, F775_11251, F775_15004, F775_23288, F775_28386, F775_15729, F775_20138, F775_02740, F775_09489, F775_29680,
F775_22981, F775_26923, F775_19926, F775_04722, F775_01255, F775_17970, F775_25822, F775_12218, F775_25052, F775_29524, F775_14465, F775_09638, F775_31964, F775_06489, F775_24414, F775_01664, F775_29150, F775_08949, F775_07606, F775_33190, F775_06059, F775_20353, F775_13820, F775_16325, F775_09822,
F775_05791, F775_29674, F775_23627, F775_44047, EPlATAG00000002827, F775_52546, F775_15446, F775_32854, F775_09977, F775_31021, F775_08863, F775_03141, F775_14220, F775_23850, F775_13727, F775_22868, F775_27831, F775_29759, F775_25219, F775_12272, F775_05381, F775_28490, F775_25737, F775_17687, F775_16118,
F775_18309, F775_13376, F775_02703, F775_26988, F775_19030, F775_17419, F775_32265, F775_30539, F775_43676, F775_29187, F775_42588, F775_52360, F775_22534, F775_10051, F775_05668, F775_23292, F775_00109, F775_02459, F775_10015, EPlATAG00000001797, F775_06627, F775_02887, F775_19049, F775_01364, F775_29848,
F775_12312, F775_43551, F775_18849, F775_21093, F775_25131, F775_26644, F775_31336, F775_15528, F775_32515, F775_43990, F775_00822, F775_10509, F775_15477, F775_29089, F775_10101, F775_32378, F775_18118, F775_15527, F775_07311, F775_06379, F775_27291, F775_20848, F775_19199, F775_13956, F775_52417,
F775_18690, F775_01823, F775_19213, F775_15550, F775_42800, F775_05269, F775_24517, F775_43876, F775_18875, F775_08308, F775_10073, F775_13638, F775_18381, F775_15239, F775_09395, F775_23034, F775_30771, F775_21152, F775_27072, F775_27160, F775_07320, F775_07898, F775_29904, F775_05930, F775_27221,
F775_26699, F775_17580, F775_31057, F775_25297, F775_31727, F775_24881, F775_28083, F775_10024, F775_05176, F775_08442, F775_26658, F775_01563, F775_33252, F775_28900, F775_10516, F775_31816, F775_28103, F775_17778, F775_43647, F775_43926, F775_10392, F775_06830, F775_13343, F775_21262, F775_22493,
F775_17494, F775_09199, F775_30236, F775_13497, F775_23674, F775_22581, F775_15937, F775_08735, F775_52277, F775_14683, F775_13723, F775_14549, F775_05113, F775_07679, F775_10763, F775_14609, F775_32572, F775_10815, F775_22155, F775_32373, F775_42317, F775_19610, F775_15892, F775_20943, F775_19021,
F775_01840, F775_15726, F775_07162, F775_14426, F775_24654, F775_04295, F775_31095, F775_18149, F775_04432, F775_03353, F775_42924, F775_29888, F775_22053, F775_28688, F775_29064, F775_20709, F775_32585, F775_14041, F775_42914, F775_08386, F775_28161, F775_20499, F775_07116, F775_02132, F775_05180,
F775_00900, F775_10510, F775_30844, F775_00424, F775_27726, F775_22202, F775_07599, F775_07098, F775_11523, F775_20834, F775_16283, F775_08322, F775_01851, F775_00075, F775_04209, F775_01838, F775_32709, F775_26255, F775_15641, F775_29789, F775_02443, F775_29978, F775_24237, F775_32577, F775_23182,
F775_31458, F775_11607, F775_33280, F775_43213, F775_05387, F775_24308, F775_00410, F775_06527, F775_06760, F775_24574, F775_29644, F775_25334, F775_31781, F775_22897, F775_14177, F775_00954, F775_24215, F775_03707, F775_43803, F775_26235, F775_52051, F775_22894, F775_32137, F775_24926, F775_26731,
F775_27236, F775_09673, F775_13838, F775_05511, F775_10236, F775_06987, F775_42716, F775_06885, F775_24653, F775_11214, F775_19181, F775_07734, F775_31625, F775_01987, F775_21980, F775_05043, EPlATAG00000002058, F775_23397, F775_21871, F775_13397, F775_21933, F775_12978, F775_28920, F775_30449, F775_08337,
F775_26226, F775_42784, F775_02985, F775_18576, F775_52479, F775_02574, F775_19228, F775_01504, F775_00583, F775_11876, F775_14926, F775_06649, F775_08439, F775_02228, F775_13351, F775_23613, F775_27643, F775_44081, F775_08470, F775_01277, F775_27455, F775_31959, F775_42852, F775_06846, F775_14379,
F775_02803, F775_42342, F775_26045, F775_42893, F775_13936, F775_06939, F775_26449, F775_26332, F775_01474, F775_23550, F775_09568, F775_17830, F775_27673, F775_22621, F775_12520, F775_23055, F775_28650, F775_24238, F775_30128, F775_05592, F775_27517, F775_30483, F775_11433, F775_16920, F775_24665,
F775_14699, F775_15138, F775_29459, F775_13656, F775_14914, F775_20594, F775_32977, F775_42624, F775_04464, F775_32756, F775_07841, F775_43621, F775_05372, F775_15339, F775_32816, F775_11797, F775_28200, F775_07700, F775_31438, F775_12914, F775_09198, F775_21219, F775_31514, F775_29510, F775_27032,
F775_03615, F775_11395, F775_32323, F775_13831, F775_14830, F775_31934, F775_01923, F775_43766, F775_23187, F775_26137, F775_29625, F775_06851, F775_26341, F775_19620, F775_31099, F775_13525, F775_11180, F775_03431, F775_04613, F775_02619, F775_24105, F775_13008, F775_08018, F775_07948, F775_21272,
F775_22924, F775_21638, F775_07919, F775_42780, F775_11493, F775_02419, F775_30580, F775_20149, F775_20534, F775_06208, F775_12065, F775_14111, F775_18435, F775_10103, F775_19694, F775_09999, F775_20222, F775_01755, F775_13083, F775_17524, F775_19277, F775_12292, F775_27745, F775_16124, F775_18551,
F775_14531, F775_32578, F775_23873, F775_24036, F775_18614, F775_21005, F775_14462, F775_42601, F775_07926, F775_08160, F775_22780, F775_31263, F775_32231, F775_07275, F775_10692, F775_20991, F775_42345, F775_32001, F775_16448, F775_03139, F775_03000, F775_29137, F775_26754, F775_28261, F775_02450,
F775_07906, F775_06432, F775_14992, F775_04153, F775_04419, F775_06943, F775_25923, F775_26829, F775_42748, F775_01537, F775_20302, F775_19120, F775_10378, F775_32394, F775_19598, F775_12304, F775_26374, F775_30021, F775_02418, F775_11037, F775_19967, F775_13856, F775_24126, F775_02363, F775_28923,
F775_13357, F775_26011, F775_13654, F775_42944, F775_23928, F775_31800, F775_24815, F775_23852, F775_21352, F775_01083, F775_16044, F775_21916, F775_19129, F775_16732, F775_29106, F775_32285, F775_25110, F775_07208, F775_19365, F775_01723, F775_00239, F775_08551, F775_09775, F775_14581, F775_02569,
F775_32382, F775_29319, F775_27760, F775_16119, EPlATAG00000001884, EPlATAG00000002659, F775_12663, F775_05475, F775_31843, F775_31767, F775_00620, F775_26348, F775_01880, F775_01420, F775_21085, F775_06266, F775_04887, F775_30041, F775_03439, F775_22903, F775_13065, F775_00279, F775_32609, F775_14317, F775_44103,
F775_07783, F775_28401, F775_30943, F775_32771, F775_10613, F775_20550, F775_05975, F775_29259, F775_21436, F775_04776, F775_00186, F775_26170, F775_26778, F775_25649, F775_08698, F775_07266, F775_24553, F775_29127, F775_42465, F775_07550, F775_01841, F775_20780, F775_11249, F775_14008, F775_01353,
F775_11659, F775_06336, F775_29326, F775_18183, F775_19266, F775_12201, F775_32535, F775_23924, F775_28984, F775_12246, F775_03068, F775_33007, F775_20041, F775_33017, F775_52287, F775_27753, F775_11261, F775_31360, F775_01970, F775_01961, F775_18660, F775_17986, F775_27330, F775_20638, F775_01186,
F775_04100, F775_27657, F775_28931, F775_10845, F775_28762, F775_03351, F775_30862, F775_14015, F775_19749, F775_52293, F775_42397, F775_16685, F775_26481, F775_52429, F775_14879, F775_10156, F775_20954, F775_30217, F775_06387, F775_24421, F775_24656, F775_30763, F775_14778, F775_43789, F775_17074,
F775_18519, F775_01863, F775_08761, F775_03419, F775_19070, F775_26141, F775_01684, F775_52054, F775_21312, F775_12017, F775_27927, F775_11533, F775_17617, F775_43021, F775_01919, F775_43736, F775_01090, F775_09004, F775_16112, F775_04214, F775_20308, F775_00038, F775_20108, F775_06688, F775_30786,
F775_32068, F775_02359, F775_31276, F775_05659, F775_11491, F775_17395, F775_29499, F775_13528, F775_19989, F775_02022, F775_00640, F775_10744, F775_03339, F775_21847, F775_09614, F775_44084, F775_01864, F775_08429, F775_12628, F775_22208, F775_16105, F775_16642, F775_08968, F775_23447, F775_43142,
F775_04868, F775_11726, F775_00675, F775_05694, F775_04056, F775_07292, F775_30445, F775_10752, F775_26604, F775_07739, F775_10912, F775_07922, F775_01423, F775_09110, F775_16440, F775_44055, F775_00041, F775_01826, F775_08123, F775_19133, F775_07730, F775_12885, F775_24895, F775_24365, F775_05639,
F775_42571, F775_19987, F775_05075, F775_20903, F775_10567, F775_01177, F775_25760, F775_29054, F775_43396, F775_24222, F775_31923, F775_31130, F775_11308, F775_26716, F775_42303, F775_21211, F775_15755, F775_10070, F775_09468, F775_11767, F775_06552, F775_07176, F775_00617, F775_43731, EPlATAG00000001326,
F775_26571, F775_15928, F775_14606, EPlATAG00000000863, F775_27696, F775_28563, F775_01892, F775_16653, F775_32450, F775_07418, F775_26844, F775_21323, F775_17831, F775_24853, F775_31311, F775_24822, F775_02260, F775_27911, EPlATAG00000000287, F775_23328, F775_11913, F775_26824, F775_10600, F775_27864, F775_19314,
F775_08460, F775_23171, F775_31857, F775_32926, F775_32139, F775_24363, F775_28958, F775_26421, F775_23302, F775_30755, F775_30179, F775_25333, F775_18784, F775_31724, F775_01243, F775_11483, F775_06294, F775_09657, F775_07655, F775_27440, F775_10330, F775_06706, F775_32575, F775_09886, F775_24884,
F775_14802, EPlATAG00000001391, F775_20058, F775_42399, F775_33129, F775_29954, F775_14129, F775_20537, F775_03434, F775_28607, F775_07902, F775_27254, F775_22720, F775_52202, F775_04228, F775_23929, F775_21673, F775_43467, F775_13712, F775_31812, F775_00062, F775_20546, F775_07175, F775_30336, F775_43140,
F775_42381, F775_30358, F775_08090, F775_26854, F775_11683, F775_32943, F775_27068, F775_32385, F775_21192, F775_07222, F775_28907, F775_16175, F775_26547, F775_14255, F775_52515, F775_42293, F775_31188, F775_20750, F775_10455, F775_43679, F775_52484, F775_19669, F775_03887, F775_15983, F775_10061,
F775_32591, F775_26838, F775_25043, F775_03742, F775_17151, F775_27589, F775_09564, F775_01705, F775_43478, F775_08448, F775_27414, F775_01576, F775_30187, F775_10551, F775_01041, F775_52071, F775_02256, F775_29115, F775_26382, F775_01718, F775_29747, F775_07056, F775_08194, F775_27607, F775_20881,
F775_20710, F775_09885, F775_31283, F775_04761, F775_22325, F775_01515, F775_19573, F775_02693, F775_21073, F775_03052, F775_15309, F775_29154, F775_32392, F775_05958, F775_13512, F775_43354, F775_28998, F775_06915, F775_32599, F775_16729, F775_31040, F775_24294, F775_20589, F775_14755, F775_32639,
F775_17446, F775_31498, F775_18324, F775_21464, F775_01542, F775_12778, F775_15953, F775_12691, F775_32264, F775_21632, F775_28093, F775_16635, F775_04925, F775_19839, F775_17118, F775_19327, F775_29121, F775_21560, F775_26399, F775_05000, EPlATAG00000002405, F775_29720, F775_09908, F775_05044, F775_32367,
F775_43837, F775_20807, F775_42739, F775_24955, F775_31175, F775_13211, F775_21803, F775_31178, F775_10498, F775_22031, F775_15020, F775_03116, F775_01475, F775_22548, F775_30102, F775_43323, F775_03076, F775_21695, F775_19865, F775_17920, F775_17342, F775_30496, F775_52672, F775_29267, F775_09751,
F775_07958, F775_17620, F775_20062, F775_26721, F775_11020, F775_25189, F775_32173, F775_43455, F775_06304, F775_30945, F775_13375, F775_01633, F775_43523, F775_33253, F775_30828, F775_22671, F775_07950, F775_28565, F775_28234, F775_13979, F775_06444, F775_25119, F775_07105, F775_09563, F775_25617,
F775_26851, F775_04848, F775_25906, F775_07911, F775_01320, F775_20005, F775_31235, F775_01034, F775_04845, F775_23918, F775_09309, F775_21517, F775_26192, F775_27723, F775_15342, F775_32115, F775_09043, F775_23215, F775_10456, F775_05182, F775_23373, F775_07544, F775_29506, F775_12930, F775_17193,
F775_21829, F775_22987, F775_22184, F775_23578, F775_11668, F775_16406, F775_01829, F775_21239, F775_42989, F775_01323, F775_22336, F775_06986, F775_25792, F775_07970, F775_12983, F775_05954, F775_28823, F775_17884, F775_21501, F775_14442, F775_05733, F775_30070, F775_32693, F775_02297, F775_07600,
F775_19419, F775_00654, F775_12189, F775_27102, F775_08327, EPlATAG00000002887, F775_08988, F775_27530, F775_07934, F775_05848, F775_20201, F775_02460, F775_04906, F775_23097, F775_18318, F775_14961, F775_16776, F775_25461, F775_29487, F775_04654, F775_04810, F775_06230, F775_20083, F775_25720, F775_04267,
F775_13123, F775_32320, F775_32371, F775_03747, F775_44024, F775_02704, F775_42892, F775_28898, F775_52086, F775_11096, F775_02539, F775_06922, F775_43491, F775_27105, F775_27447, F775_29407, F775_29543, F775_10749, F775_17641, F775_42348, F775_27442, F775_25204, F775_33251, F775_42746, F775_52384,
F775_22508, F775_11780, F775_24539, F775_12018, F775_21666, F775_23334, F775_21627, F775_11846, F775_05085, F775_30226, F775_11403, F775_02110, F775_20606, F775_06506, EPlATAG00000001836, F775_16982, F775_08145, F775_24358, F775_30436, F775_26124, F775_31036, F775_22619, F775_13505, F775_25673, F775_22440,
F775_22569, F775_12997, F775_03792, F775_16616, F775_27604, F775_30526, F775_43179, F775_28550, EPlATAG00000001121, F775_15873, F775_17236, F775_14166, F775_00457, F775_52405, F775_07960, F775_18927, F775_14270, F775_43776, F775_27029, F775_15863, F775_11119, F775_10962, F775_03460, F775_08224, F775_11000,
F775_28570, F775_17094, F775_06264, F775_08304, F775_27292, F775_17251, F775_06553, F775_13212, F775_31526, F775_43614, F775_00825, F775_07198, F775_12543, F775_13796, F775_15570, F775_43444, F775_04931, F775_43177, F775_16192, F775_17375, F775_25255, F775_02352, F775_22539, F775_14512, F775_00623,
F775_04569, F775_17145, F775_19533, F775_29540, F775_00746, F775_24639, F775_30408, F775_29887, F775_22019, F775_16286, F775_19019, F775_19366, F775_06197, F775_29227, F775_27046, F775_42841, F775_23364, F775_06917, F775_42985, F775_12197, F775_07689, F775_31551, F775_05084, F775_25020, F775_18872,
F775_16000, F775_24190, F775_31246, F775_07580, F775_29298, F775_04710, F775_23014, F775_13574, F775_23118, F775_21710, F775_29355, F775_06645, F775_24729, F775_52721, F775_52727, F775_09547, F775_17072, F775_31749, F775_17200, F775_05906, F775_27570, F775_19397, F775_13154, F775_07964, F775_10908,
F775_07403, F775_01237, F775_31150, F775_44056, F775_13156, F775_18002, F775_42832, F775_26503, F775_29666, F775_27769, F775_12021, F775_43845, F775_16090, F775_26867, F775_43293, F775_26231, F775_31025, F775_32489, F775_08226, F775_06339, F775_43234, F775_06368, F775_02398, F775_11418, F775_15415,
F775_18031, F775_26802, F775_14027, F775_05335, F775_06514, F775_21110, F775_20354, F775_42560, F775_32747, F775_32016, F775_07795, F775_03849, F775_14363, F775_25056, F775_26355, F775_02165, F775_28553, F775_30923, F775_17386, F775_31932, F775_32847, F775_08783, F775_31635, F775_07749, F775_52686,
F775_31919, F775_28220, F775_24281, F775_05738, F775_17836, F775_15985, F775_04297, F775_06840, F775_24668, F775_28910, F775_31922, F775_11735, F775_25567, F775_21813, F775_16381, F775_04360, F775_26210, F775_27021, F775_30635, F775_24144, F775_08206, F775_21950, F775_10478, F775_08457, F775_31491,
F775_27502, F775_23715, F775_04457, F775_44059, F775_05574, F775_13568, F775_10272, F775_15905, F775_02094, F775_16530, F775_07349, F775_11746, F775_52522, F775_24496, F775_20331, F775_21568, F775_01347, F775_15051, F775_01910, F775_26772, F775_05327, F775_32739, F775_28006, F775_11507, F775_07953,
F775_17655, F775_22054, F775_18375, F775_22650, F775_07369, F775_20246, F775_03232, F775_11222, F775_10007, F775_03519, F775_42597, F775_23368, F775_20841, F775_24743, F775_07378, F775_52693, F775_07908, F775_13467, F775_08353, F775_28724, F775_21009, F775_09514, F775_15023, F775_13600, F775_27138,
F775_15304, F775_16272, F775_26315, F775_52663, F775_32800, F775_13988, F775_52642, F775_05539, F775_08970, F775_21724, F775_19990, F775_19482, F775_28789, F775_32975, F775_18704, F775_17672, F775_22235, F775_13770, F775_09679, F775_13632, F775_00639, F775_12369, F775_12167, F775_09621, F775_19873,
F775_10560, F775_07144, F775_43260, F775_03216, F775_22601, F775_24063, F775_30419, F775_11098, F775_20760, F775_32052, F775_27089, F775_03221, F775_10994, F775_09136, F775_07340, F775_28566, F775_27050, F775_26119, F775_24434, F775_14402, F775_16366, F775_11381, F775_20284, F775_17651, F775_07216,
F775_14188, F775_42621, F775_20629, F775_11942, F775_16361, F775_33246, F775_29968, F775_30059, F775_09675, F775_21563, F775_32167, F775_05284, F775_20653, F775_10802, F775_14273, F775_30323, F775_31881, F775_25599, F775_30240, F775_02212, F775_13702, F775_27768, F775_02098, F775_21595, F775_42711,
F775_06348, F775_28976, F775_26116, F775_10740, F775_18645, F775_07827, F775_22389, F775_08742, F775_30481, F775_12993, F775_11747, F775_00071, F775_20424, F775_11982, F775_30417, F775_52364, F775_22055, F775_24921, F775_25942, F775_07006, F775_24107, F775_11204, F775_17914, F775_15250, F775_19289,
F775_30015, F775_01689, F775_11721, F775_30968, F775_27110, F775_19428, F775_17716, F775_20896, F775_12747, F775_16167, F775_06618, F775_12836, F775_04066, F775_03407, F775_26606, F775_22330, F775_11474, F775_31984, F775_31247, F775_28884, F775_24285, F775_42257, EPlATAG00000002119, F775_09929, F775_31937,
F775_14988, F775_10674, F775_23474, F775_14272, F775_18824, F775_28666, F775_26217, F775_12107, F775_27986, F775_06513, F775_21852, F775_11172, F775_15895, F775_19088, F775_14390, F775_16602, F775_07066, F775_44052, F775_31296, F775_14953, F775_32516, F775_43376, F775_14884, F775_31078, F775_05929,
F775_29041, F775_25993, F775_25336, F775_14643, F775_03775, F775_21958, F775_25774, F775_11344, F775_16932, F775_21659, F775_43688, F775_21431, F775_26299, F775_04947, F775_21806, F775_15908, F775_28932, F775_03243, F775_24571, F775_18913, F775_28548, F775_10107, F775_52607, F775_30991, F775_09155,
F775_09256, F775_12090, F775_23789, F775_02034, F775_18470, F775_20824, F775_00567, F775_32503, F775_14420, F775_21993, F775_29146, F775_25007, F775_17834, F775_00345, F775_05302, F775_11861, F775_52724, F775_00066, F775_14262, F775_21333, F775_17083, F775_07605, F775_02893, F775_04605, F775_08136,
F775_31248, F775_07083, F775_07740, F775_21417, F775_25355, F775_25853, F775_15748, F775_24838, F775_43448, F775_18807, F775_52111, F775_12388, F775_27678, F775_28569, F775_42279, F775_31358, F775_10824, F775_29907, F775_04547, F775_29386, F775_07261, F775_25121, F775_52486, F775_06409, F775_19748,
F775_09414, F775_03548, F775_05402, F775_21648, F775_16100, F775_05982, F775_24856, F775_25311, F775_32962, F775_26216, F775_00309, F775_33146, F775_27284, F775_43906, F775_13455, F775_15041, F775_52083, F775_11242, F775_28094, F775_08384, F775_12803, EPlATAG00000001617, F775_21405, F775_26984, F775_13539,
F775_03493, F775_26279, F775_10028, F775_30418, F775_02514, F775_25300, F775_11264, F775_28222, F775_27126, F775_18899, F775_09494, F775_08267, F775_20618, F775_27991, F775_29862, F775_06490, F775_22702, F775_02694, F775_25343, F775_23030, F775_16600, F775_17371, F775_07632, F775_30964, F775_16725,
F775_12158, F775_23019, F775_22318, F775_22356, F775_19210, F775_26151, F775_08829, F775_29634, F775_32420, F775_42812, F775_17590, F775_15235, F775_00787, F775_19057, F775_11892, F775_52139, F775_04880, F775_07489, F775_30167, F775_29136, F775_13876, F775_02205, F775_01421, F775_09724, F775_18615,
F775_26360, F775_06819, F775_03846, F775_21463, F775_21416, F775_10226, F775_03710, F775_18203, F775_03009, F775_19374, F775_15437, F775_20105, F775_14341, F775_00754, F775_14551, F775_12155, F775_18677, F775_30444, F775_23666, F775_18806, F775_22131, F775_29261, F775_20400, F775_08824, F775_27999,
F775_11070, F775_01554, F775_25790, F775_05087, F775_11318, F775_20542, F775_30463, F775_01137, F775_03485, F775_26512, F775_09105, F775_29537, F775_18919, F775_06677, F775_23406, F775_32658, F775_24052, F775_08058, F775_31143, F775_26205, F775_14997, F775_21445, F775_09017, F775_17199, F775_19606,
F775_16816, F775_01262, F775_25407, EPlATAG00000001371, F775_04865, F775_14639, F775_25160, F775_09282, F775_21877, F775_28828, F775_30094, F775_13111, F775_09100, F775_21582, F775_06288, F775_31674, F775_28518, F775_27855, F775_03410, F775_18672, F775_32623, F775_13278, F775_10831, F775_52057, F775_16346,
F775_30472, F775_24472, F775_17031, F775_03377, F775_17187, F775_01795, F775_04265, F775_15518, F775_07595, F775_30158, F775_20591, F775_17201, F775_29587, F775_20667, F775_08247, F775_06413, F775_18269, F775_32881, F775_00486, F775_02211, F775_22287, F775_09856, F775_02267, F775_28811, F775_21055,
F775_02821, F775_26329, F775_11193, F775_12908, F775_28788, F775_11232, F775_18887, F775_21121, F775_27483, F775_31532, F775_19332, F775_14967, F775_07012, F775_02795, F775_20590, F775_42373, F775_01547, F775_15974, F775_02919, F775_08096, F775_19290, F775_16022, F775_42976, F775_14088, F775_18999,
F775_14307, F775_19562, F775_24433, F775_12223, F775_33116, F775_21126, F775_17051, F775_29272, F775_25245, F775_24430, F775_01117, EPlATAG00000001043, F775_09409, F775_12123, F775_07430, F775_08462, F775_18389, F775_21885, F775_10632, F775_12720, F775_03796, F775_19126, F775_30946, F775_06037, F775_21766,
F775_04646, F775_09894, F775_19954, F775_31261, F775_01763, F775_21851, F775_02506, F775_31236, F775_03929, F775_00763, F775_17777, F775_16395, F775_32399, F775_27185, F775_26762, F775_43027, F775_04183, F775_14495, F775_03056, F775_31566, F775_05969, F775_26873, F775_22775, F775_18950, F775_02045,
F775_10797, F775_06243, F775_21037, F775_26384, F775_04219, F775_18948, F775_13955, F775_04462, F775_24558, EPlATAG00000000269, F775_04120, F775_05840, F775_24747, F775_03140, F775_20914, F775_12184, F775_42713, F775_29938, F775_19785, F775_21212, F775_03130, F775_18385, F775_24181, F775_43007, F775_03799,
F775_00467, F775_08927, F775_03295, F775_18616, F775_27452, F775_24824, F775_27157, F775_03528, F775_28730, F775_14792, F775_28704, F775_01998, F775_11086, F775_05691, F775_32802, F775_19071, F775_31722, F775_19686, F775_12558, F775_00250, F775_04252, F775_29343, F775_19878, F775_20372, F775_24764,
F775_13016, F775_08937, F775_13940, F775_07668, F775_31328, F775_11510, F775_52402, F775_19455, F775_26655, F775_14191, F775_07974, F775_11765, F775_30791, F775_21812, F775_30999, F775_21069, F775_09320, F775_15085, F775_00464, F775_29993, F775_13792, F775_01644, F775_04828, F775_10468, F775_30355,
F775_03981, F775_15402, F775_32637, F775_18584, F775_11165, F775_04385, F775_23240, F775_13916, F775_04488, F775_28479, F775_20216, F775_09623, F775_42354, F775_04554, F775_09143, F775_31622, F775_14183, F775_24905, F775_20931, F775_19997, F775_30765, F775_00501, F775_07155, F775_20691, F775_09381,
F775_31997, F775_17898, F775_09799, F775_17009, F775_27424, F775_28735, F775_20978, F775_26756, F775_05686, F775_19595, F775_18214, F775_10246, F775_11614, F775_52534, F775_06167, F775_32042, F775_12992, F775_09407, F775_28316, F775_28510, F775_17629, F775_28184, F775_02611, F775_18250, F775_07931,
F775_22522, F775_32324, F775_06118, F775_25778, EPlATAG00000000974, F775_08842, F775_03266, F775_09207, F775_26730, F775_23796, F775_08942, F775_10044, F775_29416, F775_29946, F775_28591, F775_09031, F775_08788, F775_10650, F775_24404, F775_32608, F775_14475, F775_33299, F775_11927, F775_27351, F775_26688,
F775_15792, F775_01486, F775_30948, F775_29611, F775_32699, F775_01942, F775_13740, F775_00727, F775_43485, F775_27212, F775_00895, F775_20611, F775_20384, F775_24738, F775_22680, EPlATAG00000000693, F775_29324, EPlATAG00000000244, F775_24927, F775_12133, F775_22787, F775_21325, F775_05177, F775_05628, F775_20456
